Fatty Acid Degradation in Planococcus kocurii ATCC 43650
Subsystem of EMBL GEMs Planococcus kocurii ATCC 43650, a genome-scale metabolic model of Planococcus kocurii ATCC 43650. It holds 3 reactions and 7 genes.
The model file names no subsystems; reactions are grouped by the subsystem or pathway that their identifiers have in BiGG, VMH, KEGG or MetaCyc, so a group may be only a fragment of its pathway.

1. Acyl-CoA dehydrogenase (butanoyl-CoA) (ACOAD1), EC 1.3.99.2
   Crotonoyl-CoA + H+ + NADH -> Butanoyl-CoA + NAD+  (cytosol)
   Genes: WP_058384439.1 or WP_058384440.1 or WP_058385552.1 or WP_058385884.1

2. Acyl-CoA dehydrogenase (hexanoyl-CoA) (ACOAD2), EC 1.3.1.44
   H+ + Trans-Hex-2-enoyl-CoA + NADH -> Hexanoyl-CoA (n-C6:0CoA) + NAD+  (cytosol)
   Genes: WP_058384439.1 or WP_058384440.1

3. Fatty acid  CoA ligase  tetradecanoate (FACOAL140)
   ATP + CoA + Tetradecanoate (n-C14:0) -> AMP + Diphosphate + Tetradecanoyl-CoA (n-C14:0CoA)  (cytosol)
   Genes: WP_058385686.1 or WP_058385932.1 or WP_058386465.1